Lipoprotein biosynthesis (signal peptide cleavage) in Mesorhizobium australicum

Class: Protein modification. Proteins placed by automatic annotation (unreviewed entries).

Other members. Genes: lspA (SAMN02982922_1640, A0A1X7NDQ2)
